Organism: Ziziphus jujuba
Source: PlantRegMap
Method: promoter motif matches that lie in conserved elements or pass the FunTFBS conservation filter

Targets with a functional binding site (FunTFBS) (1):
LOC107421760

Targets with a motif in a conserved element (14):
LOC107405322, LOC107405561, LOC107406109, LOC107412532, LOC107416868, LOC107417136, LOC107423128, LOC107423754, LOC107423815, LOC107428745, LOC107429787, LOC107429999, LOC107430603, LOC107434805

Regulon: LOC107434709 targets
Product: transcription factor MYB1
